AGORA2 Collinsella aerofaciens ERR2230140: Fatty acid synthesis
Organism: Collinsella aerofaciens ERR2230140
92 reactions and 7 genes.

- 10-methyl-undecanoyl-ACP + H+ + Malonyl-[acyl-carrier protein] → 12-methyl-3-oxo-tridecanoyl-ACP + acyl carrier protein + CO2 in the cytosol. 10-methyl-undecanoyl-ACPmalonyl-[acyl-carrier-protein] C-acyltransferase (decarboxylating) (EC 2.3.1.41), encoded by ERR2230140.contigs.RAST.CDS.1601 and ERR2230140.contigs.RAST.CDS.1606.
- 12-methyl-3-oxo-tridecanoyl-ACP + H+ + NADPH ⇌ 12-methyl-3-hydroxy-tridecanoyl-ACP + NADP+ in the cytosol. 12-methyl-3-oxo-tridecanoyl-ACPNADP+ oxidoreductase (EC 1.1.1.100), encoded by ERR2230140.contigs.RAST.CDS.383 or ERR2230140.contigs.RAST.CDS.343 or ERR2230140.contigs.RAST.CDS.766 or ERR2230140.contigs.RAST.CDS.1051 or ERR2230140.contigs.RAST.CDS.1602.
- 12-methyl-tridecanoyl-ACP + H+ + Malonyl-[acyl-carrier protein] → 14-methyl-3-oxo-pentadecanoyl-ACP + acyl carrier protein + CO2 in the cytosol. 12-methyl-tridecanoyl-ACPmalonyl-[acyl-carrier-protein] C-acyltransferase (decarboxylating) (EC 2.3.1.41), encoded by ERR2230140.contigs.RAST.CDS.1606 and ERR2230140.contigs.RAST.CDS.1601.
- 14-methyl-3-oxo-pentadecanoyl-ACP + H+ + NADPH ⇌ 14-methyl-3-hydroxy-pentadecanoyl-ACP + NADP+ in the cytosol. 14-methyl-3-oxo-pentadecanoyl-ACPNADP+ oxidoreductase (EC 1.1.1.100), encoded by ERR2230140.contigs.RAST.CDS.766 or ERR2230140.contigs.RAST.CDS.1051 or ERR2230140.contigs.RAST.CDS.1602 or ERR2230140.contigs.RAST.CDS.383 or ERR2230140.contigs.RAST.CDS.343.
- 2-methylpropionyl-ACP,isobutyryl-ACP + H+ + Malonyl-[acyl-carrier protein] → 4-methyl-3-oxo-pentanoyl-ACP + acyl carrier protein + CO2 in the cytosol. 2-methylpropionyl-ACPmalonyl-[acyl-carrier-protein] C-acyltransferase (decarboxylating) (EC 2.3.1.41), encoded by ERR2230140.contigs.RAST.CDS.1601 and ERR2230140.contigs.RAST.CDS.1606.
- 4-methyl-3-oxo-pentanoyl-ACP + H+ + NADPH ⇌ 4-methyl-3-hydroxy-pentanoyl-ACP + NADP+ in the cytosol. 4-methyl-3-oxo-pentanoyl-ACPNADP+ oxidoreductase (EC 1.1.1.100), encoded by ERR2230140.contigs.RAST.CDS.343 or ERR2230140.contigs.RAST.CDS.383 or ERR2230140.contigs.RAST.CDS.1602 or ERR2230140.contigs.RAST.CDS.1051 or ERR2230140.contigs.RAST.CDS.766.
- 3-methylbutanoyl-ACP,isovaleryl-ACP + H+ + Malonyl-[acyl-carrier protein] → 5-methyl-3-oxo-hexanoyl-ACP + acyl carrier protein + CO2 in the cytosol. 3-methylbutanoyl-ACPmalonyl-[acyl-carrier-protein] C-acyltransferase (decarboxylating) (EC 2.3.1.41), encoded by ERR2230140.contigs.RAST.CDS.1606 and ERR2230140.contigs.RAST.CDS.1601.
- 5-methyl-3-oxo-hexanoyl-ACP + H+ + NADPH ⇌ 5-methyl-3-hydroxy-hexanoyl-ACP + NADP+ in the cytosol. 5-methyl-3-oxo-hexanoyl-ACPNADP+ oxidoreductase (EC 1.1.1.100), encoded by ERR2230140.contigs.RAST.CDS.1602 or ERR2230140.contigs.RAST.CDS.1051 or ERR2230140.contigs.RAST.CDS.766 or ERR2230140.contigs.RAST.CDS.343 or ERR2230140.contigs.RAST.CDS.383.
- 5-methyl-3-hydroxy-hexanoyl-ACP → 5-methyl-trans-hex-2-enoyl-ACP + H2O in the cytosol. 5-methyl-3-hydroxy-hexanoyl-ACP hydro-lyase (EC 4.2.1.59), no gene assigned.
- 5-methyl-trans-hex-2-enoyl-ACP + H+ + NADH → 5-methyl-hexanoyl-ACP + NAD+ in the cytosol. 5-methyl-trans-hex-2-enoyl-ACPNAD+ oxidoreductase (A-specific) (EC 1.3.1.9), no gene assigned.
- 5-methyl-hexanoyl-ACP + H+ + Malonyl-[acyl-carrier protein] → 7-methyl-3-oxo-octanoyl-ACP + acyl carrier protein + CO2 in the cytosol. 5-methyl-hexanoyl-ACPmalonyl-[acyl-carrier-protein] C-acyltransferase (decarboxylating) (EC 2.3.1.41), encoded by ERR2230140.contigs.RAST.CDS.1601 and ERR2230140.contigs.RAST.CDS.1606.
- 7-methyl-3-oxo-octanoyl-ACP + H+ + NADPH ⇌ 7-methyl-3-hydroxy-octanoyl-ACP + NADP+ in the cytosol. 7-methyl-3-oxo-octanoyl-ACPNADP+ oxidoreductase (EC 1.1.1.100), encoded by ERR2230140.contigs.RAST.CDS.1051 or ERR2230140.contigs.RAST.CDS.766 or ERR2230140.contigs.RAST.CDS.1602 or ERR2230140.contigs.RAST.CDS.343 or ERR2230140.contigs.RAST.CDS.383.
- 7-methyl-3-hydroxy-octanoyl-ACP → 7-methyl-trans-oct-2-enoyl-ACP + H2O in the cytosol. 7-methyl-3-hydroxy-octanoyl-ACP hydro-lyase (EC 4.2.1.59), no gene assigned.
- 7-methyl-trans-oct-2-enoyl-ACP + H+ + NADH → 7-methyl-octanoyl-ACP + NAD+ in the cytosol. 7-methyl-trans-oct-2-enoyl-ACPNAD+ oxidoreductase (A-specific) (EC 1.3.1.9), no gene assigned.
- 7-methyl-octanoyl-ACP + H+ + Malonyl-[acyl-carrier protein] → 9-methyl-3-oxo-decanoyl-ACP + acyl carrier protein + CO2 in the cytosol. 7-methyl-octanoyl-ACPmalonyl-[acyl-carrier-protein] C-acyltransferase (decarboxylating) (EC 2.3.1.41), encoded by ERR2230140.contigs.RAST.CDS.1606 and ERR2230140.contigs.RAST.CDS.1601.
- 9-methyl-3-oxo-decanoyl-ACP + H+ + NADPH ⇌ 9-methyl-3-hydroxy-decanoyl-ACP + NADP+ in the cytosol. 9-methyl-3-oxo-decanoyl-ACPNADP+ oxidoreductase (EC 1.1.1.100), encoded by ERR2230140.contigs.RAST.CDS.343 or ERR2230140.contigs.RAST.CDS.383 or ERR2230140.contigs.RAST.CDS.1602 or ERR2230140.contigs.RAST.CDS.1051 or ERR2230140.contigs.RAST.CDS.766.
- 9-methyl-3-hydroxy-decanoyl-ACP → 9-methyl-trans-dec-2-enoyl-ACP + H2O in the cytosol. 9-methyl-3-hydroxy-decanoyl-ACP hydro-lyase (EC 4.2.1.59), no gene assigned.
- 9-methyl-trans-dec-2-enoyl-ACP + H+ + NADH → 9-methyl-decanoyl-ACP + NAD+ in the cytosol. 9-methyl-trans-dec-2-enoyl-ACPNAD+ oxidoreductase (A-specific) (EC 1.3.1.9), no gene assigned.
- 9-methyl-decanoyl-ACP + H+ + Malonyl-[acyl-carrier protein] → 11-methyl-3-oxo-dodecanoyl-ACP + acyl carrier protein + CO2 in the cytosol. 9-methyl-decanoyl-ACPmalonyl-[acyl-carrier-protein] C-acyltransferase (decarboxylating) (EC 2.3.1.41), encoded by ERR2230140.contigs.RAST.CDS.1606 and ERR2230140.contigs.RAST.CDS.1601.
- 11-methyl-3-oxo-dodecanoyl-ACP + H+ + NADPH ⇌ 11-methyl-3-hydroxy-dodecanoyl-ACP + NADP+ in the cytosol. 11-methyl-3-oxo-dodecanoyl-ACPNADP+ oxidoreductase (EC 1.1.1.100), encoded by ERR2230140.contigs.RAST.CDS.1051 or ERR2230140.contigs.RAST.CDS.766 or ERR2230140.contigs.RAST.CDS.1602 or ERR2230140.contigs.RAST.CDS.343 or ERR2230140.contigs.RAST.CDS.383.
- 11-methyl-3-hydroxy-dodecanoyl-ACP → 11-methyl-trans-dodec-2-enoyl-ACP + H2O in the cytosol. 11-methyl-3-hydroxy-dodecanoyl-ACP hydro-lyase (EC 4.2.1.59), no gene assigned.
- 11-methyl-trans-dodec-2-enoyl-ACP + H+ + NADH → 11-methyl-dodecanoyl-ACP + NAD+ in the cytosol. 11-methyl-trans-dodec-2-enoyl-ACPNAD+ oxidoreductase (A-specific) (EC 1.3.1.9), no gene assigned.
- 11-methyl-dodecanoyl-ACP + H+ + Malonyl-[acyl-carrier protein] → 13-methyl-3-oxo-tetra-decanoyl-ACP + acyl carrier protein + CO2 in the cytosol. 11-methyl-dodecanoyl-ACPmalonyl-[acyl-carrier-protein] C-acyltransferase (decarboxylating) (EC 2.3.1.41), encoded by ERR2230140.contigs.RAST.CDS.1606 and ERR2230140.contigs.RAST.CDS.1601.
- 13-methyl-3-oxo-tetra-decanoyl-ACP + H+ + NADPH ⇌ 13-methyl-3-hydroxy-tetra-decanoyl-ACP + NADP+ in the cytosol. 13-methyl-3-oxo-tetra-decanoyl-ACPNADP+ oxidoreductase (EC 1.1.1.100), encoded by ERR2230140.contigs.RAST.CDS.343 or ERR2230140.contigs.RAST.CDS.383 or ERR2230140.contigs.RAST.CDS.1051 or ERR2230140.contigs.RAST.CDS.766 or ERR2230140.contigs.RAST.CDS.1602.
- 13-methyl-3-hydroxy-tetra-decanoyl-ACP → 13-methyl-trans-tetra-dec-2-enoyl-ACP + H2O in the cytosol. 13-methyl-3-hydroxy-tetra-decanoyl-ACP hydro-lyase (EC 4.2.1.59), no gene assigned.
- 13-methyl-trans-tetra-dec-2-enoyl-ACP + H+ + NADH → 13-methyl-tetra-decanoyl-ACP + NAD+ in the cytosol. 13-methyl-trans-tetra-dec-2-enoyl-ACPNAD+ oxidoreductase (A-specific) (EC 1.3.1.9), no gene assigned.
- 13-methyl-tetra-decanoyl-ACP + H+ + Malonyl-[acyl-carrier protein] → 15-methyl-3-oxo-hexa-decanoyl-ACP + acyl carrier protein + CO2 in the cytosol. 13-methyl-tetra-decanoyl-ACPmalonyl-[acyl-carrier-protein] C-acyltransferase (decarboxylating) (EC 2.3.1.41), encoded by ERR2230140.contigs.RAST.CDS.1601 and ERR2230140.contigs.RAST.CDS.1606.
- 15-methyl-3-oxo-hexa-decanoyl-ACP + H+ + NADPH ⇌ 15-methyl-3-hydroxy-hexa-decanoyl-ACP + NADP+ in the cytosol. 15-methyl-3-oxo-hexa-decanoyl-ACPNADP+ oxidoreductase (EC 1.1.1.100), encoded by ERR2230140.contigs.RAST.CDS.383 or ERR2230140.contigs.RAST.CDS.343 or ERR2230140.contigs.RAST.CDS.766 or ERR2230140.contigs.RAST.CDS.1051 or ERR2230140.contigs.RAST.CDS.1602.
- 15-methyl-3-hydroxy-hexa-decanoyl-ACP → 15-methyl-trans-hexa-dec-2-enoyl-ACP + H2O in the cytosol. 15-methyl-3-hydroxy-hexa-decanoyl-ACP hydro-lyase (EC 4.2.1.59), no gene assigned.
- 15-methyl-trans-hexa-dec-2-enoyl-ACP + H+ + NADH → 15-methyl-hexa-decanoyl-ACP + NAD+ in the cytosol. 15-methyl-trans-hexa-dec-2-enoyl-ACPNAD+ oxidoreductase (A-specific) (EC 1.3.1.9), no gene assigned.
- 2-methylbutanoyl-ACP,2-methylbutyryl-ACP + H+ + Malonyl-[acyl-carrier protein] → 4-methyl-3-oxo-hexanoyl-ACP + acyl carrier protein + CO2 in the cytosol. 4-methyl-3-oxo-hexanoyl-ACPmalonyl-[acyl-carrier-protein] C-acyltransferase (decarboxylating) (EC 2.3.1.41), encoded by ERR2230140.contigs.RAST.CDS.1601 and ERR2230140.contigs.RAST.CDS.1606.
- 4-methyl-3-oxo-hexanoyl-ACP + H+ + NADPH ⇌ 4-methyl-3-hydroxy-hexanoyl-ACP + NADP+ in the cytosol. 4-methyl-3-oxo-hexanoyl-ACPNADP+ oxidoreductase (EC 1.1.1.100), encoded by ERR2230140.contigs.RAST.CDS.343 or ERR2230140.contigs.RAST.CDS.383 or ERR2230140.contigs.RAST.CDS.1602 or ERR2230140.contigs.RAST.CDS.1051 or ERR2230140.contigs.RAST.CDS.766.
- 4-methyl-3-hydroxy-hexanoyl-ACP → 4-methyl-trans-hex-2-enoyl-ACP + H2O in the cytosol. 4-methyl-3-hydroxy-hexanoyl-ACP hydro-lyase (EC 4.2.1.59), no gene assigned.
- 4-methyl-trans-hex-2-enoyl-ACP + H+ + NADH → 4-methyl-hexanoyl-ACP + NAD+ in the cytosol. 4-methyl-trans-hex-2-enoyl-ACPNAD+ oxidoreductase (A-specific) (EC 1.3.1.9), no gene assigned.
- 4-methyl-hexanoyl-ACP + H+ + Malonyl-[acyl-carrier protein] → 6-methyl-3-oxo-octanoyl-ACP + acyl carrier protein + CO2 in the cytosol. 4-methyl-hexanoyl-ACPmalonyl-[acyl-carrier-protein] C-acyltransferase (decarboxylating) (EC 2.3.1.41), encoded by ERR2230140.contigs.RAST.CDS.1601 and ERR2230140.contigs.RAST.CDS.1606.
- 6-methyl-3-oxo-octanoyl-ACP + H+ + NADPH ⇌ 6-methyl-3-hydroxy-octanoyl-ACP + NADP+ in the cytosol. 6-methyl-3-oxo-octanoyl-ACPNADP+ oxidoreductase (EC 1.1.1.100), encoded by ERR2230140.contigs.RAST.CDS.383 or ERR2230140.contigs.RAST.CDS.343 or ERR2230140.contigs.RAST.CDS.1602 or ERR2230140.contigs.RAST.CDS.766 or ERR2230140.contigs.RAST.CDS.1051.
- 6-methyl-3-hydroxy-octanoyl-ACP → 6-methyl-trans-oct-2-enoyl-ACP + H2O in the cytosol. 6-methyl-3-hydroxy-octanoyl-ACP hydro-lyase (EC 4.2.1.59), no gene assigned.
- 6-methyl-trans-oct-2-enoyl-ACP + H+ + NADH → 6-methyl-octanoyl-ACP + NAD+ in the cytosol. 6-methyl-trans-oct-2-enoyl-ACPNAD+ oxidoreductase (A-specific) (EC 1.3.1.9), no gene assigned.
- 6-methyl-octanoyl-ACP + H+ + Malonyl-[acyl-carrier protein] → 8-methyl-3-oxo-decanoyl-ACP + acyl carrier protein + CO2 in the cytosol. 6-methyl-octanoyl-ACPmalonyl-[acyl-carrier-protein] C-acyltransferase (decarboxylating) (EC 2.3.1.41), encoded by ERR2230140.contigs.RAST.CDS.1601 and ERR2230140.contigs.RAST.CDS.1606.
- 8-methyl-3-oxo-decanoyl-ACP + H+ + NADPH ⇌ 8-methyl-3-hydroxy-decanoyl-ACP + NADP+ in the cytosol. 8-methyl-3-oxo-decanoyl-ACPNADP+ oxidoreductase (EC 1.1.1.100), encoded by ERR2230140.contigs.RAST.CDS.343 or ERR2230140.contigs.RAST.CDS.383 or ERR2230140.contigs.RAST.CDS.1051 or ERR2230140.contigs.RAST.CDS.766 or ERR2230140.contigs.RAST.CDS.1602.
- 8-methyl-3-hydroxy-decanoyl-ACP → 8-methyl-trans-dec-2-enoyl-ACP + H2O in the cytosol. 8-methyl-3-hydroxy-decanoyl-ACP hydro-lyase (EC 4.2.1.59), no gene assigned.
- 8-methyl-trans-dec-2-enoyl-ACP + H+ + NADH → 8-methyl-decanoyl-ACP + NAD+ in the cytosol. 8-methyl-trans-dec-2-enoyl-ACPNAD+ oxidoreductase (A-specific) (EC 1.3.1.9), no gene assigned.
- 8-methyl-decanoyl-ACP + H+ + Malonyl-[acyl-carrier protein] → 10-methyl-3-oxo-dodecanoyl-ACP + acyl carrier protein + CO2 in the cytosol. 8-methyl-decanoyl-ACPmalonyl-[acyl-carrier-protein] C-acyltransferase (decarboxylating) (EC 2.3.1.41), encoded by ERR2230140.contigs.RAST.CDS.1606 and ERR2230140.contigs.RAST.CDS.1601.
- 10-methyl-3-oxo-dodecanoyl-ACP + H+ + NADPH ⇌ 10-methyl-3-hydroxy-dodecanoyl-ACP + NADP+ in the cytosol. 10-methyl-3-oxo-dodecanoyl-ACPNADP+ oxidoreductase (EC 1.1.1.100), encoded by ERR2230140.contigs.RAST.CDS.766 or ERR2230140.contigs.RAST.CDS.1051 or ERR2230140.contigs.RAST.CDS.1602 or ERR2230140.contigs.RAST.CDS.383 or ERR2230140.contigs.RAST.CDS.343.
- 10-methyl-3-hydroxy-dodecanoyl-ACP → 10-methyl-trans-dodec-2-enoyl-ACP + H2O in the cytosol. 10-methyl-3-hydroxy-dodecanoyl-ACP hydro-lyase (EC 4.2.1.59), no gene assigned.
- 10-methyl-trans-dodec-2-enoyl-ACP + H+ + NADH → 10-methyl-dodecanoyl-ACP + NAD+ in the cytosol. 10-methyl-trans-dodec-2-enoyl-ACPNAD+ oxidoreductase (A-specific) (EC 1.3.1.9), no gene assigned.
- 10-methyl-dodecanoyl-ACP + H+ + Malonyl-[acyl-carrier protein] → 12-methyl-3-oxo-tetra-decanoyl-ACP + acyl carrier protein + CO2 in the cytosol. 10-methyl-dodecanoyl-ACPmalonyl-[acyl-carrier-protein] C-acyltransferase (decarboxylating) (EC 2.3.1.41), encoded by ERR2230140.contigs.RAST.CDS.1601 and ERR2230140.contigs.RAST.CDS.1606.
- 12-methyl-3-oxo-tetra-decanoyl-ACP + H+ + NADPH ⇌ 12-methyl-3-hydroxy-tetra-decanoyl-ACP + NADP+ in the cytosol. 12-methyl-3-oxo-tetra-decanoyl-ACPNADP+ oxidoreductase (EC 1.1.1.100), encoded by ERR2230140.contigs.RAST.CDS.383 or ERR2230140.contigs.RAST.CDS.343 or ERR2230140.contigs.RAST.CDS.1602 or ERR2230140.contigs.RAST.CDS.766 or ERR2230140.contigs.RAST.CDS.1051.
- 12-methyl-3-hydroxy-tetra-decanoyl-ACP → 12-methyl-trans-tetra-dec-2-enoyl-ACP + H2O in the cytosol. 12-methyl-3-hydroxy-tetra-decanoyl-ACP hydro-lyase (EC 4.2.1.59), no gene assigned.
- 12-methyl-trans-tetra-dec-2-enoyl-ACP + H+ + NADH → 12-methyl-tetra-decanoyl-ACP + NAD+ in the cytosol. 12-methyl-trans-tetra-dec-2-enoyl-ACPNAD+ oxidoreductase (A-specific) (EC 1.3.1.9), no gene assigned.
- 12-methyl-tetra-decanoyl-ACP + H+ + Malonyl-[acyl-carrier protein] → 14-methyl-3-oxo-hexa-decanoyl-ACP + acyl carrier protein + CO2 in the cytosol. 12-methyl-tetra-decanoyl-ACPmalonyl-[acyl-carrier-protein] C-acyltransferase (decarboxylating) (EC 2.3.1.41), encoded by ERR2230140.contigs.RAST.CDS.1601 and ERR2230140.contigs.RAST.CDS.1606.
- 14-methyl-3-oxo-hexa-decanoyl-ACP + H+ + NADPH ⇌ 14-methyl-3-hydroxy-hexa-decanoyl-ACP + NADP+ in the cytosol. 14-methyl-3-oxo-hexa-decanoyl-ACPNADP+ oxidoreductase (EC 1.1.1.100), encoded by ERR2230140.contigs.RAST.CDS.383 or ERR2230140.contigs.RAST.CDS.343 or ERR2230140.contigs.RAST.CDS.766 or ERR2230140.contigs.RAST.CDS.1051 or ERR2230140.contigs.RAST.CDS.1602.
- 14-methyl-3-hydroxy-hexa-decanoyl-ACP → 14-methyl-trans-hexa-dec-2-enoyl-ACP + H2O in the cytosol. 14-methyl-3-hydroxy-hexa-decanoyl-ACP hydro-lyase (EC 4.2.1.59), no gene assigned.
- 14-methyl-trans-hexa-dec-2-enoyl-ACP + H+ + NADH → 14-methyl-hexa-decanoyl-ACP + NAD+ in the cytosol. 14-methyl-trans-hexa-dec-2-enoyl-ACPNAD+ oxidoreductase (A-specific) (EC 1.3.1.9), no gene assigned.
- 4-methyl-pentanoyl-ACP + H+ + Malonyl-[acyl-carrier protein] → 6-methyl-3-oxo-heptanoyl-ACP + acyl carrier protein + CO2 in the cytosol. 4-methyl-pentanoyl-ACPmalonyl-[acyl-carrier-protein] C-acyltransferase (decarboxylating) (EC 2.3.1.41), encoded by ERR2230140.contigs.RAST.CDS.1601 and ERR2230140.contigs.RAST.CDS.1606.
- 6-methyl-3-oxo-heptanoyl-ACP + H+ + NADPH ⇌ 6-methyl-3-hydroxy-heptanoyl-ACP + NADP+ in the cytosol. 6-methyl-3-oxo-heptanoyl-ACPNADP+ oxidoreductase (EC 1.1.1.100), encoded by ERR2230140.contigs.RAST.CDS.766 or ERR2230140.contigs.RAST.CDS.1051 or ERR2230140.contigs.RAST.CDS.1602 or ERR2230140.contigs.RAST.CDS.383 or ERR2230140.contigs.RAST.CDS.343.
- 6-methyl-heptanoyl-ACP + H+ + Malonyl-[acyl-carrier protein] → 8-methyl-3-oxo-nonanoyl-ACP + acyl carrier protein + CO2 in the cytosol. 6-methyl-heptanoyl-ACPmalonyl-[acyl-carrier-protein] C-acyltransferase (decarboxylating) (EC 2.3.1.41), encoded by ERR2230140.contigs.RAST.CDS.1601 and ERR2230140.contigs.RAST.CDS.1606.
- 8-methyl-3-oxo-nonanoyl-ACP + H+ + NADPH ⇌ 8-methyl-3-hydroxy-nonanoyl-ACP + NADP+ in the cytosol. 8-methyl-3-oxo-nonanoyl-ACPNADP+ oxidoreductase (EC 1.1.1.100), encoded by ERR2230140.contigs.RAST.CDS.1051 or ERR2230140.contigs.RAST.CDS.766 or ERR2230140.contigs.RAST.CDS.1602 or ERR2230140.contigs.RAST.CDS.343 or ERR2230140.contigs.RAST.CDS.383.
- 8-methyl-nonanoyl-ACP + H+ + Malonyl-[acyl-carrier protein] → 10-methyl-3-oxo-undecanoyl-ACP + acyl carrier protein + CO2 in the cytosol. 8-methyl-nonanoyl-ACPmalonyl-[acyl-carrier-protein] C-acyltransferase (decarboxylating) (EC 2.3.1.41), encoded by ERR2230140.contigs.RAST.CDS.1601 and ERR2230140.contigs.RAST.CDS.1606.
- 10-methyl-3-oxo-undecanoyl-ACP + H+ + NADPH ⇌ 10-methyl-3-hydroxy-undecanoyl-ACP + NADP+ in the cytosol. 10-methyl-3-oxo-undecanoyl-ACPNADP+ oxidoreductase (EC 1.1.1.100), encoded by ERR2230140.contigs.RAST.CDS.343 or ERR2230140.contigs.RAST.CDS.383 or ERR2230140.contigs.RAST.CDS.1602 or ERR2230140.contigs.RAST.CDS.1051 or ERR2230140.contigs.RAST.CDS.766.
- Acetyl-ACP + H+ + Malonyl-[acyl-carrier protein] → acyl carrier protein + Acetoacetyl-ACP + CO2 in the cytosol. beta-ketoacyl-ACP synthase (EC 2.3.1.41), encoded by ERR2230140.contigs.RAST.CDS.1601 and ERR2230140.contigs.RAST.CDS.1606.
- Acetoacetyl-ACP + H+ + NADPH ⇌ (3R)-3-Hydroxyacyl-[acyl-carrier protein] + NADP+ in the cytosol. 3-oxoacyl-[acyl-carrier-protein] reductase (n-C4:0) (EC 1.1.1.100), encoded by ERR2230140.contigs.RAST.CDS.1051 or ERR2230140.contigs.RAST.CDS.766 or ERR2230140.contigs.RAST.CDS.1602 or ERR2230140.contigs.RAST.CDS.343 or ERR2230140.contigs.RAST.CDS.383.
- (3R)-3-Hydroxyacyl-[acyl-carrier protein] → But-2-enoyl-[acyl-carrier protein] + H2O in the cytosol. 3-hydroxyacyl-[acyl-carrier-protein] dehydratase (n-C4:0) (EC 4.2.1.59), no gene assigned.
- But-2-enoyl-[acyl-carrier protein] + H+ + NADH → Butyryl-ACP (n-C4:0ACP) + NAD+ in the cytosol. enoyl-[acyl-carrier-protein] reductase (NADH) (n-C4:0) (EC 1.3.1.9), no gene assigned.
- Butyryl-ACP (n-C4:0ACP) + H+ + Malonyl-[acyl-carrier protein] → 3-Oxohexanoyl-[acyl-carrier protein] + acyl carrier protein + CO2 in the cytosol. 3-oxoacyl-[acyl-carrier-protein] synthase (n-C6:0) (EC 2.3.1.41), encoded by ERR2230140.contigs.RAST.CDS.1606 and ERR2230140.contigs.RAST.CDS.1601.
- 3-Oxohexanoyl-[acyl-carrier protein] + H+ + NADPH ⇌ (R)-3-Hydroxyhexanoyl-[acyl-carrier protein] + NADP+ in the cytosol. 3-oxoacyl-[acyl-carrier-protein] reductase (n-C6:0) (EC 1.1.1.100), encoded by ERR2230140.contigs.RAST.CDS.343 or ERR2230140.contigs.RAST.CDS.383 or ERR2230140.contigs.RAST.CDS.1602 or ERR2230140.contigs.RAST.CDS.1051 or ERR2230140.contigs.RAST.CDS.766.
- (R)-3-Hydroxyhexanoyl-[acyl-carrier protein] → H2O + trans-Hex-2-enoyl-[acyl-carrier protein] in the cytosol. 3-hydroxyacyl-[acyl-carrier-protein] dehydratase (n-C6:0) (EC 4.2.1.59), no gene assigned.
- H+ + NADH + trans-Hex-2-enoyl-[acyl-carrier protein] → Hexanoyl-ACP (n-C6:0ACP) + NAD+ in the cytosol. enoyl-[acyl-carrier-protein] reductase (NADH) (n-C6:0) (EC 1.3.1.9), no gene assigned.
- H+ + Hexanoyl-ACP (n-C6:0ACP) + Malonyl-[acyl-carrier protein] → 3-Oxooctanoyl-[acyl-carrier protein] + acyl carrier protein + CO2 in the cytosol. 3-oxoacyl-[acyl-carrier-protein] synthase (n-C8:0) (EC 2.3.1.41), encoded by ERR2230140.contigs.RAST.CDS.1606 and ERR2230140.contigs.RAST.CDS.1601.
- 3-Oxooctanoyl-[acyl-carrier protein] + H+ + NADPH ⇌ (R)-3-Hydroxyoctanoyl-[acyl-carrier protein] + NADP+ in the cytosol. 3-oxoacyl-[acyl-carrier-protein] reductase (n-C8:0) (EC 1.1.1.100), encoded by ERR2230140.contigs.RAST.CDS.1602 or ERR2230140.contigs.RAST.CDS.1051 or ERR2230140.contigs.RAST.CDS.766 or ERR2230140.contigs.RAST.CDS.343 or ERR2230140.contigs.RAST.CDS.383.
- (R)-3-Hydroxyoctanoyl-[acyl-carrier protein] → H2O + trans-Oct-2-enoyl-[acyl-carrier protein] in the cytosol. 3-hydroxyacyl-[acyl-carrier-protein] dehydratase (n-C8:0) (EC 4.2.1.59), no gene assigned.
- H+ + NADH + trans-Oct-2-enoyl-[acyl-carrier protein] → NAD+ + Octanoyl-ACP (n-C8:0ACP) in the cytosol. enoyl-[acyl-carrier-protein] reductase (NADH) (n-C8:0) (EC 1.3.1.9), no gene assigned.
- H+ + Malonyl-[acyl-carrier protein] + Octanoyl-ACP (n-C8:0ACP) → 3-Oxodecanoyl-[acyl-carrier protein] + acyl carrier protein + CO2 in the cytosol. 3-oxoacyl-[acyl-carrier-protein] synthase (n-C10:0) (EC 2.3.1.41), encoded by ERR2230140.contigs.RAST.CDS.1601 and ERR2230140.contigs.RAST.CDS.1606.
- 3-Oxodecanoyl-[acyl-carrier protein] + H+ + NADPH ⇌ (R)-3-Hydroxydecanoyl-[acyl-carrier protein] + NADP+ in the cytosol. 3-oxoacyl-[acyl-carrier-protein] reductase (n-C10:0) (EC 1.1.1.100), encoded by ERR2230140.contigs.RAST.CDS.383 or ERR2230140.contigs.RAST.CDS.343 or ERR2230140.contigs.RAST.CDS.1602 or ERR2230140.contigs.RAST.CDS.766 or ERR2230140.contigs.RAST.CDS.1051.
- (R)-3-Hydroxydecanoyl-[acyl-carrier protein] → H2O + trans-Dec-2-enoyl-[acyl-carrier protein] in the cytosol. 3-hydroxyacyl-[acyl-carrier-protein] dehydratase (n-C10:0) (EC 4.2.1.59), no gene assigned.
- H+ + NADH + trans-Dec-2-enoyl-[acyl-carrier protein] → Decanoyl-ACP (n-C10:0ACP) + NAD+ in the cytosol. enoyl-[acyl-carrier-protein] reductase (NADH) (n-C10:0) (EC 1.3.1.9), no gene assigned.
- Decanoyl-ACP (n-C10:0ACP) + H+ + Malonyl-[acyl-carrier protein] → 3-Oxododecanoyl-[acyl-carrier protein] + acyl carrier protein + CO2 in the cytosol. 3-oxoacyl-[acyl-carrier-protein] synthase (n-C12:0) (EC 2.3.1.41), encoded by ERR2230140.contigs.RAST.CDS.1606 and ERR2230140.contigs.RAST.CDS.1601.
- 3-Oxododecanoyl-[acyl-carrier protein] + H+ + NADPH ⇌ (R)-3-Hydroxydodecanoyl-[acyl-carrier protein] + NADP+ in the cytosol. 3-oxoacyl-[acyl-carrier-protein] reductase (n-C12:0) (EC 1.1.1.100), encoded by ERR2230140.contigs.RAST.CDS.383 or ERR2230140.contigs.RAST.CDS.343 or ERR2230140.contigs.RAST.CDS.766 or ERR2230140.contigs.RAST.CDS.1051 or ERR2230140.contigs.RAST.CDS.1602.
- (R)-3-Hydroxydodecanoyl-[acyl-carrier protein] → H2O + trans-Dodec-2-enoyl-[acyl-carrier protein] in the cytosol. 3-hydroxyacyl-[acyl-carrier-protein] dehydratase (n-C12:0) (EC 4.2.1.59), no gene assigned.
- H+ + NADH + trans-Dodec-2-enoyl-[acyl-carrier protein] → Dodecanoyl-ACP (n-C12:0ACP) + NAD+ in the cytosol. enoyl-[acyl-carrier-protein] reductase (NADH) (n-C12:0) (EC 1.3.1.9), no gene assigned.
- Dodecanoyl-ACP (n-C12:0ACP) + H+ + Malonyl-[acyl-carrier protein] → 3-Oxotetradecanoyl-[acyl-carrier protein] + acyl carrier protein + CO2 in the cytosol. 3-oxoacyl-[acyl-carrier-protein] synthase (n-C14:0) (EC 2.3.1.41), encoded by ERR2230140.contigs.RAST.CDS.1606 and ERR2230140.contigs.RAST.CDS.1601.
- 3-Oxotetradecanoyl-[acyl-carrier protein] + H+ + NADPH ⇌ (R)-3-Hydroxytetradecanoyl-[acyl-carrier protein] + NADP+ in the cytosol. 3-oxoacyl-[acyl-carrier-protein] reductase (n-C14:0) (EC 1.1.1.100), encoded by ERR2230140.contigs.RAST.CDS.343 or ERR2230140.contigs.RAST.CDS.383 or ERR2230140.contigs.RAST.CDS.1051 or ERR2230140.contigs.RAST.CDS.766 or ERR2230140.contigs.RAST.CDS.1602.
- (R)-3-Hydroxytetradecanoyl-[acyl-carrier protein] → H2O + trans-Tetradec-2-enoyl-[acyl-carrier protein] in the cytosol. 3-hydroxyacyl-[acyl-carrier-protein] dehydratase (n-C14:0) (EC 4.2.1.59), no gene assigned.
- H+ + NADH + trans-Tetradec-2-enoyl-[acyl-carrier protein] → Myristoyl-ACP (n-C14:0ACP) + NAD+ in the cytosol. enoyl-[acyl-carrier-protein] reductase (NADH) (n-C14:0) (EC 1.3.1.9), no gene assigned.
- H+ + Malonyl-[acyl-carrier protein] + Myristoyl-ACP (n-C14:0ACP) → 3-Oxohexadecanoyl-[acyl-carrier protein] + acyl carrier protein + CO2 in the cytosol. 3-oxoacyl-[acyl-carrier-protein] synthase (n-C16:0) (EC 2.3.1.41), encoded by ERR2230140.contigs.RAST.CDS.1606 and ERR2230140.contigs.RAST.CDS.1601.
- 3-Oxohexadecanoyl-[acyl-carrier protein] + H+ + NADPH ⇌ R-3-hydroxypalmitoyl-[acyl-carrier protein] + NADP+ in the cytosol. 3-oxoacyl-[acyl-carrier-protein] reductase (n-C16:0) (EC 1.1.1.100), encoded by ERR2230140.contigs.RAST.CDS.343 or ERR2230140.contigs.RAST.CDS.383 or ERR2230140.contigs.RAST.CDS.1602 or ERR2230140.contigs.RAST.CDS.1051 or ERR2230140.contigs.RAST.CDS.766.
- R-3-hydroxypalmitoyl-[acyl-carrier protein] → H2O + trans-Hexadec-2-enoyl-[acyl-carrier protein] in the cytosol. 3-hydroxyacyl-[acyl-carrier-protein] dehydratase (n-C16:0) (EC 4.2.1.59), no gene assigned.
- H+ + NADH + trans-Hexadec-2-enoyl-[acyl-carrier protein] → NAD+ + Palmitoyl-ACP (n-C16:0ACP) in the cytosol. enoyl-[acyl-carrier-protein] reductase (NADH) (n-C16:0) (EC 1.3.1.9), no gene assigned.
- H+ + Malonyl-[acyl-carrier protein] + Palmitoyl-ACP (n-C16:0ACP) → 3-Oxooctadecanoyl-[acyl-carrier protein] + acyl carrier protein + CO2 in the cytosol. 3-oxoacyl-[acyl-carrier-protein] synthase (n-C18:0) (EC 2.3.1.41), encoded by ERR2230140.contigs.RAST.CDS.1601 and ERR2230140.contigs.RAST.CDS.1606.
- 3-Oxooctadecanoyl-[acyl-carrier protein] + H+ + NADPH ⇌ (R)-3-Hydroxyoctadecanoyl-[acyl-carrier protein] + NADP+ in the cytosol. 3-oxoacyl-[acyl-carrier-protein] reductase (n-C18:0) (EC 1.1.1.100), encoded by ERR2230140.contigs.RAST.CDS.1602 or ERR2230140.contigs.RAST.CDS.1051 or ERR2230140.contigs.RAST.CDS.766 or ERR2230140.contigs.RAST.CDS.343 or ERR2230140.contigs.RAST.CDS.383.
- (R)-3-Hydroxyoctadecanoyl-[acyl-carrier protein] → H2O + trans-octadec-2-enoyl-[acyl-carrier protein] in the cytosol. 3-hydroxyacyl-[acyl-carrier-protein] dehydratase (n-C18:0) (EC 4.2.1.59), no gene assigned.
- H+ + NADH + trans-octadec-2-enoyl-[acyl-carrier protein] → NAD+ + Octadecanoyl-ACP (n-C18:0ACP) in the cytosol. enoyl-[acyl-carrier-protein] reductase (NADH) (n-C18:0) (EC 1.3.1.9), no gene assigned.